Pathway: Pyruvate metabolism - Rhodospirillum rubrum ATCC 11170
KEGG pathway rru00620
Organism: Rhodospirillum rubrum ATCC 11170 (Prokaryotes > Bacteria > Alphaproteobacteria > Rhodospirillum)
The steps and any description are KEGG's general ones. This genome's genes are matched to them by orthology.
Class: Metabolism > Carbohydrate metabolism

Pyruvate oxidation, pyruvate => acetyl-CoA (module M00307, complete in this genome):
1. Pyruvate + Thiamin diphosphate => 2-(alpha-Hydroxyethyl)thiamine diphosphate. Pyruvate + Thiamin diphosphate <=> 2-(alpha-Hydroxyethyl)thiamine diphosphate + CO2 (R00014, EC 1.2.4.1). Catalysed by pyruvate dehydrogenase E1 component subunit alpha: Rru_A1881; pyruvate dehydrogenase E1 component subunit beta: Rru_A1880.
2. 2-(alpha-Hydroxyethyl)thiamine diphosphate + Enzyme N6-(lipoyl)lysine <=> [Dihydrolipoyllysine-residue acetyltransferase] S-acetyldihydrolipoyllysine + Thiamin diphosphate (R03270, EC 1.2.4.1). Catalysed by pyruvate dehydrogenase E1 component subunit alpha: Rru_A1881; pyruvate dehydrogenase E1 component subunit beta: Rru_A1880.
3. [Dihydrolipoyllysine-residue acetyltransferase] S-acetyldihydrolipoyllysine <=> Acetyl-CoA + Enzyme N6-(dihydrolipoyl)lysine. Acetyl-CoA + Enzyme N6-(dihydrolipoyl)lysine <=> CoA + [Dihydrolipoyllysine-residue acetyltransferase] S-acetyldihydrolipoyllysine (R02569, EC 2.3.1.12). Catalysed by pyruvate dehydrogenase E2 component (dihydrolipoyllysine-residue acetyltransferase): Rru_A1879.
Alternative to steps 1-3: Pyruvate => Acetyl-CoA. Pyruvate + CoA + NAD+ <=> Acetyl-CoA + CO2 + NADH + H+ (R00209, EC 1.2.1.104). Catalysed by pyruvate dehydrogenase E1 component subunit alpha: Rru_A1881; pyruvate dehydrogenase E1 component subunit beta: Rru_A1880; dihydrolipoyl dehydrogenase: Rru_A1215, Rru_A1878; pyruvate dehydrogenase E2 component (dihydrolipoyllysine-residue acetyltransferase): Rru_A1879. Alternatively: 2 Reduced ferredoxin + Acetyl-CoA + CO2 + 2 H+ <=> 2 Oxidized ferredoxin + Pyruvate + CoA (R01196, EC 1.2.7.1, 1.2.7.11). Catalysed by 2-oxoglutarate/2-oxoacid ferredoxin oxidoreductase subunit alpha: Rru_A2721; 2-oxoglutarate/2-oxoacid ferredoxin oxidoreductase subunit beta: Rru_A2722; pyruvate-ferredoxin/flavodoxin oxidoreductase: Rru_A2398. Alternatively: Pyruvate + CoA + Oxidized flavodoxin <=> Acetyl-CoA + CO2 + Reduced flavodoxin (R10866, EC 1.2.8.1). Catalysed by pyruvate-ferredoxin/flavodoxin oxidoreductase: Rru_A2398.
4. Enzyme N6-(dihydrolipoyl)lysine <=> Enzyme N6-(lipoyl)lysine. Enzyme N6-(dihydrolipoyl)lysine + NAD+ <=> Enzyme N6-(lipoyl)lysine + NADH + H+ (R07618, EC 1.8.1.4). Catalysed by dihydrolipoyl dehydrogenase: Rru_A1215, Rru_A1878.

Phosphate acetyltransferase-acetate kinase pathway, acetyl-CoA => acetate (module M00579, complete in this genome):
1. Acetyl-CoA <=> Acetyl phosphate. Acetyl-CoA + Orthophosphate <=> CoA + Acetyl phosphate (R00230, EC 2.3.1.8). Catalysed by phosphate acetyltransferase: Rru_A1468; phosphate acetyltransferase: Rru_A1378, Rru_A2997.
2. Acetyl phosphate <=> Acetate. ATP + Acetate <=> ADP + Acetyl phosphate (R00315, EC 2.7.2.1). Catalysed by acetate kinase: Rru_A0920, Rru_A1379, Rru_A1467, Rru_A2998.

CAM (Crassulacean acid metabolism), light (module M00169, complete in this genome):
1. (S)-Malate <=> Pyruvate + CO2. (S)-Malate + NADP+ <=> Pyruvate + CO2 + NADPH + H+ (R00216, EC 1.1.1.40). Catalysed by malate dehydrogenase (oxaloacetate-decarboxylating)(NADP+): Rru_A3542.
2. Pyruvate <=> Phosphoenolpyruvate. ATP + Pyruvate + Orthophosphate <=> AMP + Phosphoenolpyruvate + Diphosphate (R00206, EC 2.7.9.1). Catalysed by pyruvate, orthophosphate dikinase: Rru_A2956.

Further reactions:
Oxaloacetate <=> (S)-Malate. (S)-Malate + NAD+ <=> Oxaloacetate + NADH + H+ (R00342, EC 1.1.1.37). Catalysed by malate dehydrogenase: Rru_A1210.
Phosphoenolpyruvate => Pyruvate. ATP + Pyruvate <=> ADP + Phosphoenolpyruvate (R00200, EC 2.7.1.40). Catalysed by pyruvate kinase: Rru_A2465.
Acetyl phosphate => Acetate. Acetyl phosphate + H2O <=> Acetate + Orthophosphate (R00317, EC 3.6.1.7). Catalysed by acylphosphatase: Rru_A2654.
Acetyl-CoA + Formate <=> Pyruvate. Acetyl-CoA + Formate <=> CoA + Pyruvate (R00212, EC 2.3.1.54). Catalysed by formate C-acetyltransferase: Rru_A3000.
Acetate <=> Acetyl adenylate. ATP + Acetate <=> Diphosphate + Acetyl adenylate (R00316, EC 6.2.1.1). Catalysed by acetyl-CoA synthetase: Rru_A3575.
Acetyl adenylate <=> Acetyl-CoA. Acetyl adenylate + CoA <=> AMP + Acetyl-CoA (R00236, EC 6.2.1.1). Catalysed by acetyl-CoA synthetase: Rru_A3575.
Acetyl-CoA => Acetoacetyl-CoA. 2 Acetyl-CoA <=> CoA + Acetoacetyl-CoA (R00238, EC 2.3.1.9). Catalysed by acetyl-CoA C-acetyltransferase: Rru_A0274, Rru_A1380, Rru_A1469, Rru_A1946, Rru_A3387.
Acetyl-CoA => (R)-2-Hydroxybutane-1,2,4-tricarboxylate. Acetyl-CoA + H2O + 2-Oxoglutarate <=> (R)-2-Hydroxybutane-1,2,4-tricarboxylate + CoA (R00271, EC 2.3.3.14). Catalysed by homocitrate synthase NifV: Rru_A2269.
Pyruvate => Oxaloacetate. ATP + Pyruvate + HCO3- <=> ADP + Orthophosphate + Oxaloacetate (R00344, EC 6.4.1.1). Catalysed by pyruvate carboxylase: Rru_A1121, Rru_A2317.
Acetate <=> Acetyl-CoA. Succinyl-CoA + Acetate <=> Acetyl-CoA + Succinate (R10343, EC 2.8.3.18). Catalysed by succinyl-CoA:acetate CoA-transferase: Rru_A1927.
Acetyl-CoA => Malonyl-CoA. ATP + Acetyl-CoA + HCO3- <=> ADP + Orthophosphate + Malonyl-CoA (R00742, EC 6.4.1.2). Catalysed by acetyl-CoA carboxylase, biotin carboxylase subunit: Rru_A2435; acetyl-CoA carboxylase carboxyl transferase subunit alpha: Rru_A0218; acetyl-CoA carboxylase carboxyl transferase subunit beta: Rru_A3430; acetyl-CoA carboxylase biotin carboxyl carrier protein: Rru_A2434.
Acetyl-CoA => alpha-Isopropylmalate. alpha-Isopropylmalate + CoA <=> Acetyl-CoA + 3-Methyl-2-oxobutanoic acid + H2O (R01213, EC 2.3.3.13). Catalysed by 2-isopropylmalate synthase: Rru_A0695, Rru_A1461, Rru_A1928.
(R)-Lactate => Pyruvate. (R)-Lactate + 2 Ferricytochrome c <=> Pyruvate + 2 Ferrocytochrome c + 2 H+ (R00197, EC 1.1.2.4). Catalysed by D-lactate dehydrogenase (cytochrome): Rru_A0777, Rru_A1124, Rru_A1299.
(R)-Lactate => Pyruvate. (R)-Lactate + Acceptor <=> Pyruvate + Reduced acceptor (R00297, EC 1.1.99.6). Catalysed by D-lactate dehydrogenase: Rru_A1410.
Phosphoenolpyruvate => Pyruvate. Nucleoside triphosphate + Pyruvate <=> NDP + Phosphoenolpyruvate (R02320, EC 2.7.1.40). Catalysed by pyruvate kinase: Rru_A2465.
Oxaloacetate <=> Phosphoenolpyruvate. GTP + Oxaloacetate <=> GDP + Phosphoenolpyruvate + CO2 (R00431, EC 4.1.1.32). Catalysed by phosphoenolpyruvate carboxykinase (GTP): Rru_A3419.
Oxaloacetate <=> Phosphoenolpyruvate. ITP + Oxaloacetate <=> IDP + Phosphoenolpyruvate + CO2 (R00726, EC 4.1.1.32). Catalysed by phosphoenolpyruvate carboxykinase (GTP): Rru_A3419.
Oxaloacetate => Pyruvate. Oxaloacetate + 2 Sodium cation <=> Pyruvate + CO2 + 2 Sodium cation (R12212, EC 7.2.4.2). Catalysed by carboxybiotin decarboxylase: Rru_A1320, Rru_A3673.
(S)-Malate <=> Fumarate. (S)-Malate <=> Fumarate + H2O (R01082, EC 4.2.1.2). Catalysed by fumarate hydratase, class I: Rru_A2206; fumarate hydratase, class II: Rru_A2129.
Ethanol <=> Acetaldehyde. Ethanol + NADP+ <=> Acetaldehyde + NADPH + H+ (R00746, EC 1.1.1.2). Catalysed by alcohol dehydrogenase (NADP+): Rru_A1503.
Acetaldehyde <=> Acetate. Acetaldehyde + NADP+ + H2O <=> Acetate + NADPH + H+ (R00711, EC 1.2.1.-). Catalysed by aldehyde dehydrogenase: Rru_A0931.
Ethanol <=> Acetaldehyde. Ethanol + NAD+ <=> Acetaldehyde + NADH + H+ (R00754, EC 1.1.1.1). Catalysed by S-(hydroxymethyl)glutathione dehydrogenase / alcohol dehydrogenase: Rru_A3405; alcohol dehydrogenase: Rru_A0930.
(R)-S-Lactoylglutathione => (R)-Lactate. (R)-S-Lactoylglutathione + H2O <=> Glutathione + (R)-Lactate (R01736, EC 3.1.2.6). Catalysed by hydroxyacylglutathione hydrolase: Rru_A1522, Rru_A3270.
(R)-Lactaldehyde <=> Methylglyoxal. (R)-Lactaldehyde + NAD+ <=> Methylglyoxal + NADH + H+ (R02527, EC 1.1.1.79). Catalysed by glyoxylate/hydroxypyruvate reductase: Rru_A2002.
(R)-S-Lactoylglutathione <=> Methylglyoxal. (R)-S-Lactoylglutathione <=> Glutathione + Methylglyoxal (R02530, EC 4.4.1.5). Catalysed by lactoylglutathione lyase: Rru_A2466.

Modules complete in this genome:
Phosphate acetyltransferase-acetate kinase pathway, acetyl-CoA => acetate (M00579)
Pyruvate oxidation, pyruvate => acetyl-CoA (M00307)
CAM (Crassulacean acid metabolism), light (M00169)
